Pathway: C5-Branched dibasic acid metabolism - Paucimonas lemoignei
KEGG pathway plg00660
Organism: Paucimonas lemoignei (Prokaryotes > Bacteria > Betaproteobacteria > Paucimonas)
Genes are placed on KEGG's reference pathway by orthology. The organism may not use every step.
Class: Metabolism > Carbohydrate metabolism

Isoleucine biosynthesis, pyruvate => 2-oxobutanoate (module M00535, partly present)
1) Pyruvate => (R)-2-Methylmalate. Reaction R07399. No gene is listed for this step.
2) (R)-2-Methylmalate <=> 2-Methylmaleate. (R)-2-Methylmalate <=> 2-Methylmaleate + H2O (R03896, EC 4.2.1.35). Catalysed by 3-isopropylmalate/(R)-2-methylmalate dehydratase large subunit: leuC (NCTC10937_03320); 3-isopropylmalate/(R)-2-methylmalate dehydratase small subunit: leuD1 (NCTC10937_03319).
3) 2-Methylmaleate <=> D-erythro-3-Methylmalate. 2-Methylmaleate + H2O <=> D-erythro-3-Methylmalate (R03898, EC 4.2.1.35). Catalysed by 3-isopropylmalate/(R)-2-methylmalate dehydratase large subunit: leuC; 3-isopropylmalate/(R)-2-methylmalate dehydratase small subunit: leuD1.
4) D-erythro-3-Methylmalate <=> 2-Oxobutanoate. 2-Oxobutanoate + CO2 + NADH + H+ <=> D-erythro-3-Methylmalate + NAD+ (R00994, EC 1.1.1.85). Catalysed by 3-isopropylmalate dehydrogenase: leuB_1 (NCTC10937_03063), leuB_2 (NCTC10937_03317).

Further reactions
- Pyruvate => Parapyruvate. Parapyruvate <=> 2 Pyruvate (R00008, EC 4.1.3.17). Catalysed by 4-hydroxy-4-methyl-2-oxoglutarate aldolase: proA_2 (NCTC10937_02673), proA_4 (NCTC10937_03172).
- Pyruvate => (S)-2-Acetolactate. (S)-2-Acetolactate + CO2 <=> 2 Pyruvate (R00226, EC 2.2.1.6). Catalysed by acetolactate synthase I/II/III large subunit: ilvI (NCTC10937_04477); acetolactate synthase I/III small subunit: ilvH (NCTC10937_04476).
- trans-Aconitate <=> cis-Aconitate (R02244, EC 5.3.3.7). Catalysed by aconitate Delta-isomerase: NCTC10937_01292.
- Itaconate <=> Itaconyl-CoA. ATP + Itaconate + CoA <=> ADP + Orthophosphate + Itaconyl-CoA (R02404, EC 6.2.1.5). Catalysed by succinyl-CoA synthetase alpha subunit: sucD (NCTC10937_03285); succinyl-CoA synthetase beta subunit: sucC (NCTC10937_03286).
- Itaconyl-CoA <=> Itaconate. Succinyl-CoA + Itaconate <=> Succinate + Itaconyl-CoA (R02407, EC 2.8.3.-). Catalysed by itaconate CoA-transferase: frc_1 (NCTC10937_02758).
- (3S)-Citramalyl-CoA <=> Pyruvate. (3S)-Citramalyl-CoA <=> Acetyl-CoA + Pyruvate (R00237, EC 4.1.3.25). Catalysed by (S)-citramalyl-CoA lyase: citE (NCTC10937_02759).
- (3S)-Citramalyl-CoA <=> Itaconyl-CoA. (3S)-Citramalyl-CoA <=> Itaconyl-CoA + H2O (R02491, EC 4.2.1.56). Catalysed by itaconyl-CoA hydratase / mesaconyl-C4 CoA hydratase: NCTC10937_02755.
- (S)-2-Methylmalate <=> (3S)-Citramalyl-CoA. Succinyl-CoA + (S)-2-Methylmalate <=> Succinate + (3S)-Citramalyl-CoA (R03154, EC 2.8.3.22). Catalysed by itaconate CoA-transferase: frc_1.
